MapMan bin: External stimuli response > light > red/far red light > substrate adaptor module of CUL4-DDB1 ubiquitin ligase complex > regulator component SPA
Species: Erigeron canadensis
Database: MapMan bin assignment (PLAZA 5.0)
Identifier: 26.1.1.3.2
Parent bin: External stimuli response > light > red/far red light > substrate adaptor module of CUL4-DDB1 ubiquitin ligase complex

Genes assigned to this bin (4):
- ECA236G4458
- ECA240G3643
- ECA240G3895
- ECA246G0543
